Transport, Outer Membrane in Deinococcus murrayi DSM 11303
Subsystem of EMBL GEMs Deinococcus murrayi DSM 11303, a genome-scale metabolic model of Deinococcus murrayi DSM 11303. It holds 9 reactions.
The model file names no subsystems; reactions are grouped by the subsystem or pathway that their identifiers have in BiGG, VMH, KEGG or MetaCyc, so a group may be only a fragment of its pathway.

reaction | equation | compartment | EC | gene rule | PMID
3OXOADPt LPAREN ex RPAREN | 3-Oxoadipate [extracellular space] ⇌ 3-Oxoadipate [periplasm] | several | - | - | -
4-hydroxybenzaldehyde transport via diffusion (extracellular to periplasm) | 4-Hydroxybenzaldehyde [extracellular space] ⇌ 4-Hydroxybenzaldehyde [periplasm] | several | - | - | -
Arsenate transporter (extracellular to periplasm) | Arsenate [extracellular space] ⇌ Arsenate [periplasm] | several | - | - | -
Benzaldehyde transport via diffusion (Extra-organism to periplasm) | Benzaldehyde [periplasm] ⇌ Benzaldehyde [extracellular space] | several | - | - | -
Deoxyadenosine transport via diffusion (extracellular to periplasm) | Deoxyadenosine [extracellular space] ⇌ Deoxyadenosine [periplasm] | several | - | - | -
Deoxycytidine transport via diffusion (extracellular to periplasm) | Deoxycytidine [extracellular space] ⇌ Deoxycytidine [periplasm] | several | - | - | -
4-hydroxyphenylacetate transport via diffusion (extracellular to periplasm) | 4-Hydroxyphenylacetate [extracellular space] ⇌ 4-Hydroxyphenylacetate [periplasm] | several | - | - | -
Inosine transport via diffusion (extracellular to periplasm) | Inosine [extracellular space] ⇌ Inosine [periplasm] | several | - | - | -
Salmochelin S4 Fe III transport via ton system extracellular | H+ [periplasm] + Salmochelin-S4-Fe-III [extracellular space] → H+ [cytosol] + Salmochelin-S4-Fe-III [periplasm] | several | - | - | -